Pathway: Methane metabolism - Thioploca ingrica
KEGG pathway tig00680
Organism: Thioploca ingrica (Prokaryotes > Bacteria > other Gammaproteobacteria > Thioploca)
Derived from the reference map by orthology, which does not show that the pathway is active here.
Class: Metabolism > Energy metabolism

Formaldehyde assimilation, serine pathway (module M00346, partly present)
(1) Glycine => L-Serine. 5,10-Methylenetetrahydrofolate + Glycine + H2O <=> Tetrahydrofolate + L-Serine (R00945, EC 2.1.2.1). Catalysed by glycine hydroxymethyltransferase: THII_0595.
(2) L-Serine => Hydroxypyruvate. L-Serine + Glyoxylate <=> Hydroxypyruvate + Glycine (R00588, EC 2.6.1.45). Catalysed by alanine-glyoxylate transaminase / serine-glyoxylate transaminase / serine-pyruvate transaminase: THII_1889.
(3) Hydroxypyruvate => D-Glycerate. Reaction R01388. No gene is listed for this step.
(4) D-Glycerate => 2-Phospho-D-glycerate. D-Glycerate + ATP <=> 2-Phospho-D-glycerate + ADP (R08572, EC 2.7.1.165). Catalysed by glycerate 2-kinase: THII_2275.
(5) 2-Phospho-D-glycerate <=> Phosphoenolpyruvate. 2-Phospho-D-glycerate <=> Phosphoenolpyruvate + H2O (R00658, EC 4.2.1.11). Catalysed by enolase 1/2/3: THII_3630.
(6) Phosphoenolpyruvate => Oxaloacetate. Reaction R00345. No gene is listed for this step.
(7) Oxaloacetate => (S)-Malate. (S)-Malate + NAD+ <=> Oxaloacetate + NADH + H+ (R00342, EC 1.1.1.37). Catalysed by malate dehydrogenase: THII_3446.
(8) (S)-Malate => L-Malyl-CoA. Reaction R01256. No gene is listed for this step.
(9) L-Malyl-CoA => Glyoxylate. Reaction R00473. No gene is listed for this step.
(10) Glyoxylate => Glycine. Reaction R00588 (THII_1889), as in step 2 of module M00346.

Serine biosynthesis, glycerate-3P => serine (module M00020, partly present)
(1) 3-Phospho-D-glycerate => 3-Phosphonooxypyruvate. 3-Phospho-D-glycerate + NAD+ <=> 3-Phosphonooxypyruvate + NADH + H+ (R01513, EC 1.1.1.95). Catalysed by D-3-phosphoglycerate dehydrogenase / 2-oxoglutarate reductase: THII_3060.
(2) 3-Phosphonooxypyruvate => O-Phospho-L-serine. O-Phospho-L-serine + 2-Oxoglutarate <=> 3-Phosphonooxypyruvate + L-Glutamate (R04173, EC 2.6.1.52). Catalysed by phosphoserine aminotransferase: THII_3059.
(3) O-Phospho-L-serine => L-Serine. Reaction R00582. No gene is listed for this step.

Formaldehyde assimilation, ribulose monophosphate pathway (module M00345, partly present)
(1) D-Ribulose 5-phosphate + Formaldehyde => D-arabino-Hex-3-ulose 6-phosphate. Reaction R05338. No gene is listed for this step.
(2) D-arabino-Hex-3-ulose 6-phosphate => D-Fructose 6-phosphate. Reaction R05339. No gene is listed for this step.
(3) D-Fructose 6-phosphate => D-Fructose 1,6-bisphosphate. ATP + D-Fructose 6-phosphate <=> ADP + D-Fructose 1,6-bisphosphate (R00756, EC 2.7.1.11). Catalysed by ATP-dependent phosphofructokinase / diphosphate-dependent phosphofructokinase: THII_0379.
(4) D-Fructose 1,6-bisphosphate <=> D-Glyceraldehyde 3-phosphate. D-Fructose 1,6-bisphosphate <=> Glycerone phosphate + D-Glyceraldehyde 3-phosphate (R01068, EC 4.1.2.13). Catalysed by fructose-bisphosphate aldolase, class II: THII_3338.

Further reactions
  CO2 => Formylmethanofuran. Formylmethanofuran + 2 Oxidized ferredoxin + H2O <=> Methanofuran + 2 Reduced ferredoxin + CO2 + 2 H+ (R03015, EC 1.2.7.12). Catalysed by formylmethanofuran dehydrogenase subunit A: THII_2554; formylmethanofuran dehydrogenase subunit B: THII_1394; formylmethanofuran dehydrogenase subunit C: THII_0587.
  Formylmethanofuran => 5-Formyl-5,6,7,8-tetrahydromethanopterin. Formylmethanofuran + 5,6,7,8-Tetrahydromethanopterin <=> Methanofuran + 5-Formyl-5,6,7,8-tetrahydromethanopterin (R03390, EC 2.3.1.101). Catalysed by formylmethanofuran--tetrahydromethanopterin N-formyltransferase: THII_0586.
  Coenzyme M 7-mercaptoheptanoylthreonine-phosphate heterodisulfide => Coenzyme B + Coenzyme M. Coenzyme B + Coenzyme M + 2 Oxidized ferredoxin <=> Coenzyme M 7-mercaptoheptanoylthreonine-phosphate heterodisulfide + 2 Reduced ferredoxin + 2 H+ (R11931, EC 1.8.7.3). Catalysed by heterodisulfide reductase subunit B2: THII_2280; heterodisulfide reductase subunit C2: THII_2279.
  Coenzyme M 7-mercaptoheptanoylthreonine-phosphate heterodisulfide => Coenzyme B + Coenzyme M. Coenzyme B + Coenzyme M + 2 Coenzyme F420 + 2 Reduced ferredoxin + 2 H+ <=> Coenzyme M 7-mercaptoheptanoylthreonine-phosphate heterodisulfide + 2 Reduced coenzyme F420 + 2 Oxidized ferredoxin (R11928, EC 1.8.98.4). Catalysed by heterodisulfide reductase subunit B2: THII_2280; heterodisulfide reductase subunit C2: THII_2279.
  Coenzyme M 7-mercaptoheptanoylthreonine-phosphate heterodisulfide => Coenzyme B + Coenzyme M. Coenzyme B + Coenzyme M + 2 Reduced ferredoxin + 2 H+ <=> Coenzyme M 7-mercaptoheptanoylthreonine-phosphate heterodisulfide + 2 Oxidized ferredoxin + 2 Hydrogen (R11943, EC 1.8.98.5). Catalysed by heterodisulfide reductase subunit B2: THII_2280; heterodisulfide reductase subunit C2: THII_2279.
  Coenzyme M 7-mercaptoheptanoylthreonine-phosphate heterodisulfide => Coenzyme B + Coenzyme M. Coenzyme B + Coenzyme M + 2 Reduced ferredoxin + 2 CO2 + 2 H+ <=> Coenzyme M 7-mercaptoheptanoylthreonine-phosphate heterodisulfide + 2 Oxidized ferredoxin + 2 Formate (R11944, EC 1.8.98.6). Catalysed by heterodisulfide reductase subunit B2: THII_2280; heterodisulfide reductase subunit C2: THII_2279.
  Acetate <=> Acetyl phosphate. ATP + Acetate <=> ADP + Acetyl phosphate (R00315, EC 2.7.2.1). Catalysed by acetate kinase: THII_2859.
  Acetyl phosphate <=> Acetyl-CoA. Acetyl-CoA + Orthophosphate <=> CoA + Acetyl phosphate (R00230, EC 2.3.1.8). Catalysed by phosphate acetyltransferase: THII_1281.
  Acetate <=> Acetyl-CoA. ATP + Acetate + CoA <=> AMP + Diphosphate + Acetyl-CoA (R00235, EC 6.2.1.1). Catalysed by acetyl-CoA synthetase: THII_1554.
  (2R)-3-Sulfolactate => 3-Sulfopyruvate. (2R)-3-Sulfolactate + NAD+ <=> 3-Sulfopyruvate + NADH + H+ (R07136, EC 1.1.1.37). Catalysed by malate dehydrogenase: THII_3446.
  L-Serine => 5,10-Methylenetetrahydromethanopterin. L-Serine + 5,6,7,8-Tetrahydromethanopterin <=> 5,10-Methylenetetrahydromethanopterin + Glycine + H2O (R09099, EC 2.1.2.1). Catalysed by glycine hydroxymethyltransferase: THII_0595.
  2-Phospho-D-glycerate <=> 3-Phospho-D-glycerate (R01518, EC 5.4.2.11). Catalysed by 2,3-bisphosphoglycerate-dependent phosphoglycerate mutase: THII_3779; 2,3-bisphosphoglycerate-dependent phosphoglycerate mutase: THII_3736.
  CO2 => Formate. Formate + NADP+ <=> CO2 + NADPH + H+ (R00134, EC 1.17.1.10). Catalysed by formate dehydrogenase (NADP+) beta subunit: THII_3690.
  Formylmethanofuran => Formate. Formylmethanofuran + H2O <=> Formate + Methanofuran (R08060, EC 1.2.7.12). Catalysed by formylmethanofuran dehydrogenase subunit A: THII_2554; formylmethanofuran dehydrogenase subunit B: THII_1394; formylmethanofuran dehydrogenase subunit C: THII_0587.
  Acetyl-CoA => Pyruvate. 2 Reduced ferredoxin + Acetyl-CoA + CO2 + 2 H+ <=> 2 Oxidized ferredoxin + Pyruvate + CoA (R01196, EC 1.2.7.1). Catalysed by pyruvate ferredoxin oxidoreductase alpha subunit: THII_3693; pyruvate ferredoxin oxidoreductase beta subunit: THII_3692; pyruvate ferredoxin oxidoreductase gamma subunit: THII_3694.
